Organism: Corymbia citriodora

Inferred computationally, by protein orthology, from the curated rice pathway; names of forms and residue numbers follow that pathway's proteins.

Steps in order:

Reaction 1: L-serine->ethanolamine+CO2
Equation: L-Ser → ETA + CO2
Takes place in: cytosol
Catalysed by: gene-BT93_D0105, carboxy-lyase activity (EC 4.1.1)
Where:
  L-Ser = L-serine zwitterion
  ETA = ethanolaminium(1+)
Followed by: step 2

Reaction 2: ethanolamine+ATP->phosphoryl-ethanolamine+ADP
Equation: ETA + ATP → PETA + ADP
Takes place in: cytosol
Catalysed by: Homologues of Ethanolamine kinase, ethanolamine kinase activity (EC 2.7.1.82)
Where:
  PETA = O-phosphoethanolamine
  Homologues of Ethanolamine kinase = any of gene-BT93_F1989, gene-BT93_E0909, gene-BT93_D1099
Followed by: step 3

Reaction 3: phosphoryl-ethanolamine+SAM->N-methylethanolamine phosphate+SAH
Equation: PETA + AdoMet → N-methylethanolamine phosphate + AdoHcy
Takes place in: cytosol
Where:
  AdoMet = S-adenosyl-L-methionine zwitterion
  AdoHcy = S-adenosyl-L-homocysteine zwitterion
Followed by: step 4

Reaction 4: N-methylethanolamine phosphate+SAM->N-dimethylethanolamine phosphate+SAH
Equation: N-methylethanolamine phosphate + AdoMet → N,N-dimethylethanolamine phosphate + AdoHcy
Takes place in: cytosol
Catalysed by: Homologues of Phosphoethanolamine N-methyltransferase, phosphoethanolamine N-methyltransferase activity (EC 2.1.1.103)
Where:
  Homologues of Phosphoethanolamine N-methyltransferase = any of gene-BT93_B0617, gene-BT93_L1575, gene-BT93_L1576, gene-BT93_B0616, gene-BT93_L2776, gene-BT93_L1574
Followed by: step 5

Reaction 5: N-dimethylethanolamine phosphate+SAM->phosphoryl-choline+SAH
Equation: N,N-dimethylethanolamine phosphate + AdoMet → ChoP + AdoHcy
Takes place in: cytosol
Where:
  ChoP = phosphocholine

Genes (10): gene-BT93_B0616, gene-BT93_B0617, gene-BT93_D0105, gene-BT93_D1099, gene-BT93_E0909, gene-BT93_F1989, gene-BT93_L1574, gene-BT93_L1575, gene-BT93_L1576, gene-BT93_L2776

Name of the pathway: Choline biosynthesis I
Plant Reactome R-CCI-1119556; GO: choline biosynthetic process (GO:0042425)

Parent pathway: Fatty acid and lipid metabolism